Organism: Glycine max
Source: PlantRegMap (part 2 of 2)
Method: promoter motif matches that lie in conserved elements or pass the FunTFBS conservation filter

Targets with a motif in a conserved element, continued:
Glyma.06G119600, Glyma.06G122900, Glyma.06G126000, Glyma.06G127600, Glyma.06G131200, Glyma.06G135700, Glyma.06G136800, Glyma.06G140800, Glyma.06G143000, Glyma.06G144300, Glyma.06G148400, Glyma.06G153200, Glyma.06G156000, Glyma.06G163600, Glyma.06G170600, Glyma.06G177800, Glyma.06G180400, Glyma.06G189000, Glyma.06G190800, Glyma.06G191200, Glyma.06G194900, Glyma.06G196600, Glyma.06G217700, Glyma.06G234200, Glyma.06G249900,
Glyma.06G252400, Glyma.06G253800, Glyma.06G257800, Glyma.06G263200, Glyma.06G263800, Glyma.06G269100, Glyma.06G270100, Glyma.06G275200, Glyma.06G275700, Glyma.06G283900, Glyma.06G287900, Glyma.06G289800, Glyma.06G290000, Glyma.06G298300, Glyma.06G301700, Glyma.06G304400, Glyma.06G305900, Glyma.06G309300, Glyma.06G310900, Glyma.06G313300, Glyma.06G314200, Glyma.06G314700, Glyma.06G316100, Glyma.06G321900, Glyma.06G324200,
Glyma.07G001700, Glyma.07G003800, Glyma.07G005000, Glyma.07G005200, Glyma.07G010300, Glyma.07G011200, Glyma.07G012000, Glyma.07G017600, Glyma.07G018000, Glyma.07G030600, Glyma.07G037400, Glyma.07G038400, Glyma.07G041100, Glyma.07G041500, Glyma.07G041600, Glyma.07G043200, Glyma.07G058100, Glyma.07G058200, Glyma.07G058300, Glyma.07G066400, Glyma.07G070000, Glyma.07G071300, Glyma.07G074800, Glyma.07G078200, Glyma.07G082200,
Glyma.07G089000, Glyma.07G091300, Glyma.07G092400, Glyma.07G092500, Glyma.07G096300, Glyma.07G104800, Glyma.07G107100, Glyma.07G108700, Glyma.07G117700, Glyma.07G120200, Glyma.07G126800, Glyma.07G128400, Glyma.07G132200, Glyma.07G135700, Glyma.07G141600, Glyma.07G156900, Glyma.07G158000, Glyma.07G161700, Glyma.07G164600, Glyma.07G165600, Glyma.07G165900, Glyma.07G167700, Glyma.07G169200, Glyma.07G172100, Glyma.07G172600,
Glyma.07G173200, Glyma.07G183700, Glyma.07G190100, Glyma.07G199400, Glyma.07G205800, Glyma.07G207600, Glyma.07G210000, Glyma.07G210700, Glyma.07G212100, Glyma.07G215000, Glyma.07G216000, Glyma.07G216800, Glyma.07G223300, Glyma.07G224300, Glyma.07G229700, Glyma.07G237600, Glyma.07G242600, Glyma.07G246700, Glyma.07G257700, Glyma.07G265300, Glyma.07G271100, Glyma.07G271600, Glyma.08G017200, Glyma.08G018400, Glyma.08G018600,
Glyma.08G031400, Glyma.08G034000, Glyma.08G034900, Glyma.08G045600, Glyma.08G047700, Glyma.08G049500, Glyma.08G051000, Glyma.08G054500, Glyma.08G056700, Glyma.08G067500, Glyma.08G072900, Glyma.08G075000, Glyma.08G088700, Glyma.08G107100, Glyma.08G107900, Glyma.08G113200, Glyma.08G114100, Glyma.08G124600, Glyma.08G127700, Glyma.08G131300, Glyma.08G131800, Glyma.08G135300, Glyma.08G139000, Glyma.08G139100, Glyma.08G160300,
Glyma.08G160400, Glyma.08G164800, Glyma.08G168300, Glyma.08G187400, Glyma.08G191800, Glyma.08G195200, Glyma.08G206600, Glyma.08G211700, Glyma.08G215800, Glyma.08G218900, Glyma.08G222900, Glyma.08G226900, Glyma.08G232600, Glyma.08G235800, Glyma.08G237500, Glyma.08G238300, Glyma.08G239500, Glyma.08G240200, Glyma.08G240900, Glyma.08G259500, Glyma.08G263800, Glyma.08G268600, Glyma.08G287800, Glyma.08G299200, Glyma.08G306200,
Glyma.08G306300, Glyma.08G309500, Glyma.08G317400, Glyma.08G321000, Glyma.08G322200, Glyma.08G333700, Glyma.08G334300, Glyma.08G334700, Glyma.08G337600, Glyma.08G344900, Glyma.08G347600, Glyma.08G353900, Glyma.08G354400, Glyma.08G356800, Glyma.08G366800, Glyma.09G003300, Glyma.09G005500, Glyma.09G006300, Glyma.09G006600, Glyma.09G007900, Glyma.09G009500, Glyma.09G011300, Glyma.09G016600, Glyma.09G020200, Glyma.09G020800,
Glyma.09G024900, Glyma.09G030300, Glyma.09G039600, Glyma.09G039700, Glyma.09G043400, Glyma.09G044200, Glyma.09G044800, Glyma.09G046300, Glyma.09G049600, Glyma.09G050800, Glyma.09G052800, Glyma.09G061900, Glyma.09G067000, Glyma.09G075000, Glyma.09G080900, Glyma.09G081900, Glyma.09G084000, Glyma.09G088700, Glyma.09G095400, Glyma.09G096100, Glyma.09G097300, Glyma.09G101000, Glyma.09G104700, Glyma.09G109200, Glyma.09G109500,
Glyma.09G109700, Glyma.09G110400, Glyma.09G114200, Glyma.09G127100, Glyma.09G129000, Glyma.09G129600, Glyma.09G131000, Glyma.09G131400, Glyma.09G133600, Glyma.09G137100, Glyma.09G139500, Glyma.09G143100, Glyma.09G147300, Glyma.09G149500, Glyma.09G153400, Glyma.09G154100, Glyma.09G154500, Glyma.09G154600, Glyma.09G158200, Glyma.09G172500, Glyma.09G177500, Glyma.09G183700, Glyma.09G184500, Glyma.09G185200, Glyma.09G189200,
Glyma.09G190600, Glyma.09G194600, Glyma.09G195800, Glyma.09G200500, Glyma.09G204200, Glyma.09G207400, Glyma.09G212100, Glyma.09G214500, Glyma.09G223800, Glyma.09G254600, Glyma.09G265300, Glyma.09G274300, Glyma.09G282900, Glyma.09G283500, Glyma.09G284300, Glyma.10G003400, Glyma.10G006800, Glyma.10G011400, Glyma.10G013700, Glyma.10G014100, Glyma.10G014200, Glyma.10G015400, Glyma.10G016000, Glyma.10G020500, Glyma.10G024300,
Glyma.10G024900, Glyma.10G027000, Glyma.10G027400, Glyma.10G029200, Glyma.10G030400, Glyma.10G030800, Glyma.10G038900, Glyma.10G040000, Glyma.10G041500, Glyma.10G043900, Glyma.10G046300, Glyma.10G048900, Glyma.10G060100, Glyma.10G060200, Glyma.10G066000, Glyma.10G069300, Glyma.10G075200, Glyma.10G081500, Glyma.10G093900, Glyma.10G097400, Glyma.10G107900, Glyma.10G109000, Glyma.10G111200, Glyma.10G111800, Glyma.10G112600,
Glyma.10G114300, Glyma.10G128200, Glyma.10G136100, Glyma.10G136800, Glyma.10G142400, Glyma.10G143900, Glyma.10G144400, Glyma.10G161200, Glyma.10G163100, Glyma.10G163300, Glyma.10G166200, Glyma.10G167500, Glyma.10G177200, Glyma.10G178900, Glyma.10G187000, Glyma.10G188000, Glyma.10G196500, Glyma.10G200500, Glyma.10G205000, Glyma.10G213600, Glyma.10G213800, Glyma.10G214100, Glyma.10G219900, Glyma.10G229800, Glyma.10G231200,
Glyma.10G240200, Glyma.10G242900, Glyma.10G246300, Glyma.10G246700, Glyma.10G248000, Glyma.10G249300, Glyma.10G251900, Glyma.10G256200, Glyma.10G261400, Glyma.10G261600, Glyma.10G265000, Glyma.10G270300, Glyma.10G274000, Glyma.10G275200, Glyma.10G285300, Glyma.10G286100, Glyma.10G288500, Glyma.10G292200, Glyma.10G295900, Glyma.11G007800, Glyma.11G011000, Glyma.11G012200, Glyma.11G012500, Glyma.11G015900, Glyma.11G016200,
Glyma.11G017400, Glyma.11G018900, Glyma.11G028900, Glyma.11G029200, Glyma.11G043300, Glyma.11G043400, Glyma.11G047900, Glyma.11G050200, Glyma.11G051300, Glyma.11G054200, Glyma.11G055600, Glyma.11G056700, Glyma.11G058500, Glyma.11G064500, Glyma.11G064900, Glyma.11G065200, Glyma.11G065300, Glyma.11G066900, Glyma.11G069000, Glyma.11G073300, Glyma.11G073800, Glyma.11G075500, Glyma.11G078900, Glyma.11G086300, Glyma.11G086400,
Glyma.11G086900, Glyma.11G088800, Glyma.11G094800, Glyma.11G095100, Glyma.11G097300, Glyma.11G098900, Glyma.11G104100, Glyma.11G106900, Glyma.11G109900, Glyma.11G111700, Glyma.11G111800, Glyma.11G115400, Glyma.11G126200, Glyma.11G133200, Glyma.11G134800, Glyma.11G136700, Glyma.11G139000, Glyma.11G140300, Glyma.11G145600, Glyma.11G159000, Glyma.11G162200, Glyma.11G164300, Glyma.11G164400, Glyma.11G164800, Glyma.11G167300,
Glyma.11G170300, Glyma.11G171400, Glyma.11G172200, Glyma.11G174000, Glyma.11G182200, Glyma.11G184400, Glyma.11G188100, Glyma.11G200100, Glyma.11G203100, Glyma.11G210800, Glyma.11G212900, Glyma.11G216400, Glyma.11G219500, Glyma.11G226800, Glyma.11G229700, Glyma.11G230200, Glyma.11G231300, Glyma.11G231600, Glyma.11G232000, Glyma.11G237700, Glyma.11G238000, Glyma.11G242400, Glyma.11G244500, Glyma.11G247100, Glyma.11G247500,
Glyma.11G252800, Glyma.11G253900, Glyma.12G003200, Glyma.12G005200, Glyma.12G022500, Glyma.12G023300, Glyma.12G025100, Glyma.12G025200, Glyma.12G030400, Glyma.12G030500, Glyma.12G037700, Glyma.12G038000, Glyma.12G038300, Glyma.12G047100, Glyma.12G050700, Glyma.12G057700, Glyma.12G063100, Glyma.12G063400, Glyma.12G064000, Glyma.12G071900, Glyma.12G072800, Glyma.12G075200, Glyma.12G076500, Glyma.12G077900, Glyma.12G098500,
Glyma.12G109400, Glyma.12G122100, Glyma.12G129700, Glyma.12G139200, Glyma.12G139700, Glyma.12G141800, Glyma.12G141900, Glyma.12G171000, Glyma.12G174000, Glyma.12G177700, Glyma.12G179900, Glyma.12G184600, Glyma.12G190900, Glyma.12G203100, Glyma.12G205800, Glyma.12G206300, Glyma.12G206400, Glyma.12G207700, Glyma.12G213400, Glyma.12G214800, Glyma.12G215100, Glyma.12G218100, Glyma.12G221400, Glyma.12G225400, Glyma.12G225900,
Glyma.12G226800, Glyma.12G229500, Glyma.12G230300, Glyma.12G235700, Glyma.12G236400, Glyma.12G240400, Glyma.13G002700, Glyma.13G011200, Glyma.13G011500, Glyma.13G011700, Glyma.13G011900, Glyma.13G012100, Glyma.13G012300, Glyma.13G012700, Glyma.13G012900, Glyma.13G013500, Glyma.13G013800, Glyma.13G014100, Glyma.13G015600, Glyma.13G019400, Glyma.13G020000, Glyma.13G020900, Glyma.13G021100, Glyma.13G021200, Glyma.13G021600,
Glyma.13G021800, Glyma.13G022700, Glyma.13G023200, Glyma.13G035500, Glyma.13G039100, Glyma.13G046200, Glyma.13G053300, Glyma.13G055200, Glyma.13G059000, Glyma.13G060200, Glyma.13G060800, Glyma.13G068700, Glyma.13G083400, Glyma.13G088900, Glyma.13G089800, Glyma.13G091900, Glyma.13G100100, Glyma.13G101300, Glyma.13G102000, Glyma.13G103100, Glyma.13G107900, Glyma.13G110900, Glyma.13G111700, Glyma.13G111800, Glyma.13G113800,
Glyma.13G119400, Glyma.13G124700, Glyma.13G131300, Glyma.13G155000, Glyma.13G159400, Glyma.13G170700, Glyma.13G177000, Glyma.13G195200, Glyma.13G201900, Glyma.13G202800, Glyma.13G204200, Glyma.13G209100, Glyma.13G210900, Glyma.13G211000, Glyma.13G217700, Glyma.13G234500, Glyma.13G236500, Glyma.13G236600, Glyma.13G237600, Glyma.13G239200, Glyma.13G239800, Glyma.13G241700, Glyma.13G244500, Glyma.13G247700, Glyma.13G249600,
Glyma.13G252900, Glyma.13G258700, Glyma.13G272600, Glyma.13G279100, Glyma.13G280000, Glyma.13G282000, Glyma.13G283300, Glyma.13G285000, Glyma.13G288300, Glyma.13G290500, Glyma.13G295100, Glyma.13G298300, Glyma.13G301800, Glyma.13G309900, Glyma.13G311000, Glyma.13G311900, Glyma.13G312800, Glyma.13G314100, Glyma.13G316800, Glyma.13G325200, Glyma.13G334400, Glyma.13G334900, Glyma.13G336200, Glyma.13G338500, Glyma.13G343100,
Glyma.13G350200, Glyma.13G353100, Glyma.13G360100, Glyma.13G364500, Glyma.13G367900, Glyma.14G001800, Glyma.14G006300, Glyma.14G010400, Glyma.14G013400, Glyma.14G025300, Glyma.14G039000, Glyma.14G039800, Glyma.14G045400, Glyma.14G046400, Glyma.14G054200, Glyma.14G061600, Glyma.14G062000, Glyma.14G063400, Glyma.14G068300, Glyma.14G087500, Glyma.14G089000, Glyma.14G090600, Glyma.14G096400, Glyma.14G099100, Glyma.14G100500,
Glyma.14G103000, Glyma.14G106200, Glyma.14G106500, Glyma.14G106900, Glyma.14G123000, Glyma.14G128500, Glyma.14G132200, Glyma.14G137600, Glyma.14G138900, Glyma.14G143600, Glyma.14G154600, Glyma.14G156400, Glyma.14G164200, Glyma.14G175900, Glyma.14G177000, Glyma.14G178800, Glyma.14G180100, Glyma.14G185700, Glyma.14G190200, Glyma.14G190900, Glyma.14G197200, Glyma.14G197400, Glyma.14G210800, Glyma.14G214500, Glyma.14G216200,
Glyma.14G222100, Glyma.15G001100, Glyma.15G005500, Glyma.15G006500, Glyma.15G006700, Glyma.15G008300, Glyma.15G012000, Glyma.15G013400, Glyma.15G014800, Glyma.15G021200, Glyma.15G024000, Glyma.15G034200, Glyma.15G036500, Glyma.15G041800, Glyma.15G043000, Glyma.15G047400, Glyma.15G051100, Glyma.15G056500, Glyma.15G057700, Glyma.15G059300, Glyma.15G066900, Glyma.15G071800, Glyma.15G072600, Glyma.15G072700, Glyma.15G073400,
Glyma.15G077000, Glyma.15G077400, Glyma.15G094900, Glyma.15G095200, Glyma.15G095800, Glyma.15G096500, Glyma.15G098800, Glyma.15G101100, Glyma.15G101200, Glyma.15G101600, Glyma.15G107700, Glyma.15G108600, Glyma.15G111000, Glyma.15G112300, Glyma.15G114000, Glyma.15G115800, Glyma.15G120100, Glyma.15G127200, Glyma.15G130900, Glyma.15G139100, Glyma.15G144800, Glyma.15G144900, Glyma.15G145500, Glyma.15G156400, Glyma.15G158100,
Glyma.15G163600, Glyma.15G166600, Glyma.15G167700, Glyma.15G168200, Glyma.15G177700, Glyma.15G177800, Glyma.15G179300, Glyma.15G184600, Glyma.15G198900, Glyma.15G201900, Glyma.15G202400, Glyma.15G214600, Glyma.15G226000, Glyma.15G226200, Glyma.15G229500, Glyma.15G234200, Glyma.15G241700, Glyma.15G244700, Glyma.15G245500, Glyma.15G246400, Glyma.15G252700, Glyma.15G256500, Glyma.15G260400, Glyma.15G261700, Glyma.15G265100,
Glyma.15G266600, Glyma.15G272900, Glyma.16G000100, Glyma.16G004100, Glyma.16G010100, Glyma.16G013300, Glyma.16G014100, Glyma.16G017400, Glyma.16G017700, Glyma.16G022800, Glyma.16G027400, Glyma.16G030400, Glyma.16G041800, Glyma.16G050300, Glyma.16G080200, Glyma.16G080300, Glyma.16G086300, Glyma.16G086400, Glyma.16G086600, Glyma.16G089400, Glyma.16G114700, Glyma.16G120200, Glyma.16G128800, Glyma.16G134400, Glyma.16G134600,
Glyma.16G134700, Glyma.16G137800, Glyma.16G139600, Glyma.16G142600, Glyma.16G144700, Glyma.16G146100, Glyma.16G155000, Glyma.16G177100, Glyma.16G179800, Glyma.16G183000, Glyma.16G185500, Glyma.16G188100, Glyma.16G201500, Glyma.16G204600, Glyma.16G204700, Glyma.16G205000, Glyma.16G205100, Glyma.16G205700, Glyma.16G205800, Glyma.17G002800, Glyma.17G010100, Glyma.17G016700, Glyma.17G026000, Glyma.17G028100, Glyma.17G040800,
Glyma.17G048000, Glyma.17G052100, Glyma.17G058300, Glyma.17G058400, Glyma.17G078100, Glyma.17G083100, Glyma.17G090900, Glyma.17G093300, Glyma.17G094200, Glyma.17G106000, Glyma.17G112100, Glyma.17G113600, Glyma.17G125800, Glyma.17G126700, Glyma.17G131800, Glyma.17G133400, Glyma.17G135800, Glyma.17G136600, Glyma.17G141800, Glyma.17G142100, Glyma.17G142900, Glyma.17G153100, Glyma.17G158900, Glyma.17G160200, Glyma.17G170000,
Glyma.17G179000, Glyma.17G180500, Glyma.17G182000, Glyma.17G182200, Glyma.17G186700, Glyma.17G198200, Glyma.17G206000, Glyma.17G206400, Glyma.17G209300, Glyma.17G211700, Glyma.17G219600, Glyma.17G224800, Glyma.17G235000, Glyma.17G235500, Glyma.17G240400, Glyma.17G255000, Glyma.17G260300, Glyma.18G001300, Glyma.18G003200, Glyma.18G004300, Glyma.18G007800, Glyma.18G008600, Glyma.18G012100, Glyma.18G014300, Glyma.18G014700,
Glyma.18G021300, Glyma.18G024200, Glyma.18G040700, Glyma.18G050100, Glyma.18G050400, Glyma.18G052100, Glyma.18G058000, Glyma.18G062500, Glyma.18G066100, Glyma.18G066500, Glyma.18G090000, Glyma.18G091000, Glyma.18G093200, Glyma.18G096400, Glyma.18G096800, Glyma.18G097400, Glyma.18G098200, Glyma.18G106800, Glyma.18G111300, Glyma.18G117700, Glyma.18G118300, Glyma.18G118500, Glyma.18G124800, Glyma.18G127300, Glyma.18G128500,
Glyma.18G134000, Glyma.18G137700, Glyma.18G138100, Glyma.18G146400, Glyma.18G159000, Glyma.18G163400, Glyma.18G165100, Glyma.18G181100, Glyma.18G183300, Glyma.18G186900, Glyma.18G189100, Glyma.18G202100, Glyma.18G205400, Glyma.18G210300, Glyma.18G211600, Glyma.18G213100, Glyma.18G215000, Glyma.18G238400, Glyma.18G240200, Glyma.18G240600, Glyma.18G248600, Glyma.18G248700, Glyma.18G251700, Glyma.18G258800, Glyma.18G263000,
Glyma.18G286500, Glyma.19G004200, Glyma.19G006700, Glyma.19G007900, Glyma.19G008100, Glyma.19G009600, Glyma.19G017500, Glyma.19G018000, Glyma.19G037600, Glyma.19G041200, Glyma.19G043600, Glyma.19G044700, Glyma.19G045600, Glyma.19G046600, Glyma.19G046800, Glyma.19G050700, Glyma.19G057600, Glyma.19G059500, Glyma.19G060100, Glyma.19G060800, Glyma.19G064700, Glyma.19G071500, Glyma.19G088100, Glyma.19G089700, Glyma.19G095400,
Glyma.19G097000, Glyma.19G100900, Glyma.19G103000, Glyma.19G106100, Glyma.19G109400, Glyma.19G120100, Glyma.19G122600, Glyma.19G122700, Glyma.19G127700, Glyma.19G131200, Glyma.19G140400, Glyma.19G145400, Glyma.19G158800, Glyma.19G160400, Glyma.19G167100, Glyma.19G171100, Glyma.19G171700, Glyma.19G172300, Glyma.19G193200, Glyma.19G198100, Glyma.19G203500, Glyma.19G212700, Glyma.19G221700, Glyma.19G232700, Glyma.19G247400,
Glyma.19G250400, Glyma.20G005800, Glyma.20G013500, Glyma.20G014500, Glyma.20G016300, Glyma.20G019500, Glyma.20G028100, Glyma.20G029600, Glyma.20G039600, Glyma.20G041700, Glyma.20G045900, Glyma.20G054300, Glyma.20G065400, Glyma.20G066500, Glyma.20G069000, Glyma.20G076400, Glyma.20G077700, Glyma.20G082800, Glyma.20G084300, Glyma.20G085200, Glyma.20G086400, Glyma.20G087500, Glyma.20G093500, Glyma.20G094400, Glyma.20G094700,
Glyma.20G097200, Glyma.20G097300, Glyma.20G101500, Glyma.20G102800, Glyma.20G103100, Glyma.20G115000, Glyma.20G115100, Glyma.20G116000, Glyma.20G122100, Glyma.20G124000, Glyma.20G125100, Glyma.20G128400, Glyma.20G144400, Glyma.20G157500, Glyma.20G165800, Glyma.20G171400, Glyma.20G175500, Glyma.20G177500, Glyma.20G177800, Glyma.20G179600, Glyma.20G179700, Glyma.20G181700, Glyma.20G184000, Glyma.20G185200, Glyma.20G186800,
Glyma.20G187700, Glyma.20G188000, Glyma.20G188500, Glyma.20G190100, Glyma.20G192000, Glyma.20G193700, Glyma.20G193900, Glyma.20G199700, Glyma.20G200500, Glyma.20G203500, Glyma.20G203600, Glyma.20G212900, Glyma.20G215800, Glyma.20G223000, Glyma.20G225700, Glyma.20G230100, Glyma.20G236900, Glyma.20G245300, Glyma.20G245900, Glyma.U002100, Glyma.U003100, Glyma.U010500, Glyma.U015600, Glyma.U017800, Glyma.U017900,
Glyma.U021700, Glyma.U031600, Glyma.U031700, Glyma.U033900, Glyma.U044900

Regulon: Glyma.03G138900 targets
